A KEGG organism pathway
Organism: Lactobacillus crispatus (Prokaryotes > Bacteria > Bacilli > Lactobacillus)
Genes are placed on KEGG's reference pathway by orthology. The organism may not use every step.

Genes:
  dnaQ1 (LCRIS_00715): DNA polymerase III, epsilon subunit related 3'-5' exonuclease [K02342; EC 2.7.7.7]
  dnaQ2 (LCRIS_01675): DNA polymerase III [K02342; EC 2.7.7.7]
  dnaE (LCRIS_01006): DNA polymerase III, alpha subunit [K02337; EC 2.7.7.7]
  polC (LCRIS_01277): DNA polymerase III, alpha subunit [K03763; EC 2.7.7.7]
  dnaX (LCRIS_00376): DNA polymerase III, gamma/tau subunit [K02343; EC 2.7.7.7]
  holB (LCRIS_00384): DNA polymerase III, delta subunit [K02341; EC 2.7.7.7]
  holA (LCRIS_00860): DNA polymerase III, delta subunit [K02340; EC 2.7.7.7]
  dnaN (LCRIS_00002): DNA polymerase III, beta subunit [K02338; EC 2.7.7.7]
  dnaB1 (LCRIS_00015): Replicative DNA helicase [K02314; EC 5.6.2.3]
  dnaG (LCRIS_01197): DNA primase [K02316; EC 2.7.7.101]
  ssb (LCRIS_00008): Single-stranded DNA-binding protein [K03111]
  rnhA (LCRIS_00107): Ribonuclease H [K03469; EC 3.1.26.4]
  rnhB (LCRIS_01053): Ribonuclease HII [K03470; EC 3.1.26.4]
  polA (LCRIS_01531): DNA polymerase I [K02335; EC 2.7.7.7]
  ligA (LCRIS_00528): DNA ligase [K01972; EC 6.5.1.2]

This pathway is DNA replication - Lactobacillus crispatus.
KEGG pathway lcr03030
Class: Genetic Information Processing > Replication and repair
